4-hydroxybenzoate biosynthesis III (plants) in Minicystis rosea
Subsystem of Minicystis-rosea (paromita98/RECONSTRUCTION-OF-GENOME-SCALE-METABOLIC-MODEL), a genome-scale metabolic model of Minicystis rosea. It holds 44 reactions and 9 genes.

reaction | equation | compartment | EC | gene rule | PMID
rxn00598_c0: Succinyl-CoA:acetyl-CoA C-acyltransferase | CoA + 3-Oxoadipyl-CoA -> Acetyl-CoA + Succinyl-CoA | cytosol | 2.3.1.16 | NZ_CP016211_1_11582027_11580759 or NZ_CP016211_1_11746263_11747450 | -
rxn00676_c0: acetyl-CoA:propanoyl-CoA 2-C-acetyltransferase | Acetyl-CoA + Propionyl-CoA <-> CoA + 2-Methylacetoacetyl-CoA | cytosol | 2.3.1.16 | NZ_CP016211_1_11582027_11580759 or NZ_CP016211_1_11746263_11747450 | -
rxn00874_c0: butanoyl-CoA:acetyl-CoA C-butanoyltransferase | Acetyl-CoA + Butyryl-CoA <-> CoA + 3-Oxohexanoyl-CoA | cytosol | 2.3.1.16, 2.3.1.9 | NZ_CP016211_1_11582027_11580759 or NZ_CP016211_1_11746263_11747450 | -
rxn03249_c0: (S)-Hydroxyhexanoyl-CoA:NAD+ oxidoreductase | NAD + (S)-Hydroxyhexanoyl-CoA <-> H+ + NADH + 3-Oxohexanoyl-CoA | cytosol | 1.1.1.35 | NZ_CP016211_1_11580693_11578555 or NZ_CP016211_1_3588381_3586222 | -
rxn02680_c0: Octanoyl-CoA:acetyl-CoA C-acyltransferase | Acetyl-CoA + Octanoyl-CoA <-> CoA + 3-Oxodecanoyl-CoA | cytosol | 2.3.1.16 | NZ_CP016211_1_11582027_11580759 or NZ_CP016211_1_11746263_11747450 | -
rxn03244_c0: (S)-Hydroxydecanoyl-CoA:NAD+ oxidoreductase | NAD + (S)-Hydroxydecanoyl-CoA <-> H+ + NADH + 3-Oxodecanoyl-CoA | cytosol | 1.1.1.35 | NZ_CP016211_1_11580693_11578555 or NZ_CP016211_1_3588381_3586222 | -
rxn02804_c0: myristoyl-CoA:acetylCoA C-myristoyltransferase | Acetyl-CoA + Myristoyl-CoA <-> CoA + 3-Oxopalmitoyl-CoA | cytosol | 2.3.1.16 | NZ_CP016211_1_11582027_11580759 or NZ_CP016211_1_11746263_11747450 | -
rxn03239_c0: (S)-3-Hydroxyhexadecanoyl-CoA:NAD+ oxidoreductase | NAD + (S)-3-Hydroxyhexadecanoyl-CoA <-> H+ + NADH + 3-Oxopalmitoyl-CoA | cytosol | 1.1.1.35 | NZ_CP016211_1_11580693_11578555 or NZ_CP016211_1_3588381_3586222 | -
rxn03243_c0: Decanoyl-CoA:acetyl-CoA C-acyltransferase | Acetyl-CoA + Decanoyl-CoA <-> CoA + 3-Oxododecanoyl-CoA | cytosol | 2.3.1.16 | NZ_CP016211_1_11582027_11580759 or NZ_CP016211_1_11746263_11747450 | -
rxn03242_c0: (S)-3-Hydroxydodecanoyl-CoA:NAD+ oxidoreductase | NAD + (S)-3-Hydroxydodecanoyl-CoA <-> H+ + NADH + 3-Oxododecanoyl-CoA | cytosol | 1.1.1.35 | NZ_CP016211_1_11580693_11578555 or NZ_CP016211_1_3588381_3586222 | -
rxn03248_c0: Hexanoyl-CoA:acetyl-CoA C-acyltransferase | Acetyl-CoA + Hexanoyl-CoA <-> CoA + 3-Oxooctanoyl-CoA | cytosol | 2.3.1.16 | NZ_CP016211_1_11582027_11580759 or NZ_CP016211_1_11746263_11747450 | -
rxn03246_c0: (S)-Hydroxyoctanoyl-CoA:NAD+ oxidoreductase | NAD + (S)-Hydroxyoctanoyl-CoA <-> H+ + NADH + 3-Oxooctanoyl-CoA | cytosol | 1.1.1.35 | NZ_CP016211_1_11580693_11578555 or NZ_CP016211_1_3588381_3586222 | -
rxn03796_c0: rxn03796 | CoA + Benzoyl acetyl-CoA <-> H+ + Acetyl-CoA + Benzoyl-CoA | cytosol | 2.3.1.16 | NZ_CP016211_1_11582027_11580759 or NZ_CP016211_1_11746263_11747450 | -
rxn05831_c0: Acyl-CoA:acetyl-CoA C-acyltransferase | Acetyl-CoA + Acyl-CoA <-> CoA + 3-Oxoacyl-CoA | cytosol | 2.3.1.16 | NZ_CP016211_1_11582027_11580759 or NZ_CP016211_1_11746263_11747450 | -
rxn06037_c0: (3S)-3-Hydroxyacyl-CoA:NAD+ oxidoreductase | NAD + (S)-3-Hydroxyacyl-CoA <-> H+ + NADH + 3-Oxoacyl-CoA | cytosol | 1.1.1.35 | NZ_CP016211_1_11580693_11578555 or NZ_CP016211_1_3588381_3586222 | -
rxn06510_c0: Lauroyl-CoA:acetyl-CoA C-acyltransferase | Acetyl-CoA + Lauroyl-CoA <-> CoA + 3-Oxotetradecanoyl-CoA | cytosol | 2.3.1.16 | NZ_CP016211_1_11582027_11580759 or NZ_CP016211_1_11746263_11747450 | -
rxn06777_c0: (S)-3-Hydroxytetradecanoyl-CoA:NAD+ oxidoreductase | H+ + NADH + 3-Oxotetradecanoyl-CoA -> NAD + (S)-3-Hydroxytetradecanoyl-CoA | cytosol | 1.1.1.35 | NZ_CP016211_1_11580693_11578555 or NZ_CP016211_1_3588381_3586222 | -
rxn07681_c0: rxn07681 | Acetyl-CoA + OPC6-CoA <-> CoA + 3-Oxo-OPC8-CoA | cytosol | 2.3.1.16 | NZ_CP016211_1_11582027_11580759 or NZ_CP016211_1_11746263_11747450 | -
rxn07680_c0: rxn07680 | NAD + 3-Hydroxy-OPC8-CoA <-> H+ + NADH + 3-Oxo-OPC8-CoA | cytosol | 1.1.1.35 | NZ_CP016211_1_11580693_11578555 or NZ_CP016211_1_3588381_3586222 | -
rxn07685_c0: rxn07685 | Acetyl-CoA + OPC4-CoA <-> CoA + 3-Oxo-OPC6-CoA | cytosol | 2.3.1.16 | NZ_CP016211_1_11582027_11580759 or NZ_CP016211_1_11746263_11747450 | -
rxn07684_c0: rxn07684 | NAD + 3-Hydroxy-OPC6-CoA <-> H+ + NADH + 3-Oxo-OPC6-CoA | cytosol | 1.1.1.35 | NZ_CP016211_1_11580693_11578555 or NZ_CP016211_1_3588381_3586222 | -
rxn07689_c0: rxn07689 | Acetyl-CoA + (+)-7-Isojasmonic acid CoA <-> CoA + 3-Oxo-OPC4-CoA | cytosol | 2.3.1.16 | NZ_CP016211_1_11582027_11580759 or NZ_CP016211_1_11746263_11747450 | -
rxn07688_c0: rxn07688 | NAD + 3-Hydroxy-OPC4-CoA <-> H+ + NADH + 3-Oxo-OPC4-CoA | cytosol | 1.1.1.35 | NZ_CP016211_1_11580693_11578555 or NZ_CP016211_1_3588381_3586222 | -
rxn07727_c0: rxn07727 | Acetyl-CoA + (4Z,7Z,10Z,13Z,16Z,19Z)-Docosahexaenoyl-CoA <-> CoA + (6Z,9Z,12Z,15Z,18Z,21Z)-3-Oxotetracosahexa-6,9,12,15,18,21-enoyl-CoA | cytosol | 2.3.1.16 | NZ_CP016211_1_11582027_11580759 or NZ_CP016211_1_11746263_11747450 | -
rxn07743_c0: rxn07743 | Acetyl-CoA + (4Z,7Z,10Z,13Z,16Z)-Docosapentaenoyl-CoA <-> CoA + (6Z,9Z,12Z,15Z,18Z)-3-Oxotetracosapenta-6,9,12,15,18-enoyl-CoA | cytosol | 2.3.1.16 | NZ_CP016211_1_11582027_11580759 or NZ_CP016211_1_11746263_11747450 | -
rxn07880_c0: 7-methyl-3-oxo-6-octenoyl-CoA:acetyl-CoA C-acyltransferase | CoA + 7-Methyl-3-oxo-6-octenoyl-CoA <-> Acetyl-CoA + 5-Methylhex-4-enoyl-CoA | cytosol | 2.3.1.16 | NZ_CP016211_1_11582027_11580759 or NZ_CP016211_1_11746263_11747450 | -
rxn07884_c0: 3-methylcrotonyl-CoA:acetyl-CoA C-acyltransferase | CoA + 5-Methyl-3-oxo-4-hexenoyl-CoA <-> H+ + Acetyl-CoA + Dimethylacryloyl-CoA | cytosol | 2.3.1.16 | NZ_CP016211_1_11582027_11580759 or NZ_CP016211_1_11746263_11747450 | -
rxn01182_c0: 4-Coumarate:CoA ligase (AMP-forming) | ATP + CoA + 4-Coumarate -> H+ + AMP + PPi + 4-Coumaroyl-CoA | cytosol | 6.2.1.12 | NZ_CP016211_1_5548395_5550164 | -
rxn01427_c0: Caffeate:CoA ligase (AMP-forming) | ATP + CoA + Caffeate -> H+ + AMP + PPi + Caffeoyl-CoA | cytosol | 6.2.1.12 | NZ_CP016211_1_5548395_5550164 | -
rxn01451_c0: (S)-3-Hydroxybutanoyl-CoA:NAD+ oxidoreductase | NAD + (S)-3-Hydroxybutyryl-CoA <-> H+ + NADH + Acetoacetyl-CoA | cytosol | 1.1.1.35 | NZ_CP016211_1_11580693_11578555 or NZ_CP016211_1_3588381_3586222 | -
rxn01571_c0: Ferulate:CoA ligase (AMP-forming) | ATP + CoA + Ferulate -> H+ + AMP + PPi + Feruloyl-CoA | cytosol | 6.2.1.12 | NZ_CP016211_1_13304001_13305551 or NZ_CP016211_1_4373717_4372296 or NZ_CP016211_1_5282136_5280625 or NZ_CP016211_1_5548395_5550164 or NZ_CP016211_1_8035431_8036960 | -
rxn01590_c0: Sinapate:CoA ligase (AMP-forming) | ATP + CoA + Sinapate -> H+ + AMP + PPi + Sinapoyl-CoA | cytosol | 6.2.1.12 | NZ_CP016211_1_5548395_5550164 | -
rxn01613_c0: trans-Cinnamate:CoA ligase (AMP-forming) | ATP + CoA + (E)-Cinnamate -> H+ + AMP + PPi + Cinnamoyl-CoA | cytosol | 6.2.1.12 | NZ_CP016211_1_5548395_5550164 | -
rxn03287_c0: 3alpha,7alpha,24-trihydroxy-5beta-cholestanoyl-CoA:NAD+ oxidoreductase | NAD + 3alpha,7alpha,24-Trihydroxy-5beta-cholestanoyl-CoA <-> H+ + NADH + 3alpha,7alpha-Dihydroxy-5beta-24-oxocholestanoyl-CoA | cytosol | 1.1.1.35 | NZ_CP016211_1_11580693_11578555 or NZ_CP016211_1_3588381_3586222 | -
rxn03288_c0: acetyl-CoA C-acyltransferase, putative / 3-ketoacyl-CoA thiolase, putative | CoA + 3alpha,7alpha-Dihydroxy-5beta-24-oxocholestanoyl-CoA -> Propionyl-CoA + Chenodeoxyglycocholoyl-CoA | cytosol | 2.3.1.16 | NZ_CP016211_1_11582027_11580759 or NZ_CP016211_1_11746263_11747450 | -
rxn03289_c0: 3alpha,7alpha,12alpha,24-tetrahydroxy-5beta-cholestanoyl-CoA:NAD+ oxidoreductase | NAD + 3alpha,7alpha,12alpha,24-Tetrahydroxy-5beta-cholestanoyl-CoA <-> H+ + NADH + 3alpha,7alpha,12alpha-Trihydroxy-5beta-24-oxocholestanoyl-CoA | cytosol | 1.1.1.35 | NZ_CP016211_1_11580693_11578555 or NZ_CP016211_1_3588381_3586222 | -
rxn15495_c0: 3alpha,7alpha,12alpha,24-tetrahydroxy-5beta-cholestanoyl-CoA:NAD+ oxidoreductase | NAD + (24R,25R)-3alpha,7alpha,12alpha,24-Tetrahydroxy-5beta-cholestan-26- oyl-CoA <-> H+ + NADH + 3alpha,7alpha,12alpha-Trihydroxy-5beta-24-oxocholestanoyl-CoA | cytosol | 1.1.1.35 | NZ_CP016211_1_11580693_11578555 or NZ_CP016211_1_3588381_3586222 | -
rxn03860_c0: (3S)-3-Hydroxyacyl-CoA:NAD+ oxidoreductase | NAD + (Hydroxymethylphenyl)succinyl-CoA <-> H+ + NADH + Benzoylsuccinyl-CoA | cytosol | 1.1.1.35 | NZ_CP016211_1_11580693_11578555 or NZ_CP016211_1_3588381_3586222 | -
rxn04437_c0: 4-coumarate:CoA ligase (AMP-forming) | ATP + CoA + 5-Hydroxyferulate -> AMP + PPi + 5-Hydroxyferuloyl-CoA | cytosol | 6.2.1.12 | NZ_CP016211_1_5548395_5550164 | -
rxn04750_c0: (S)-3-hydroxyacyl-CoA:NAD+ oxidoreductase | H+ + NADH + 3-Oxoadipyl-CoA -> NAD + (3S)-3-Hydroxyadipyl-CoA | cytosol | 1.1.1.35 | NZ_CP016211_1_11580693_11578555 or NZ_CP016211_1_3588381_3586222 | -
rxn07883_c0: 3-hydroxy-5-methylhex-4-enoyl-CoA:NAD+ oxidoreductase | NAD + 3-Hydroxy-5-methylhex-4-enoyl-CoA <-> H+ + NADH + 5-Methyl-3-oxo-4-hexenoyl-CoA | cytosol | 1.1.1.35 | NZ_CP016211_1_11580693_11578555 or NZ_CP016211_1_3588381_3586222 | -
rxn08700_c0: 3-hydroxyacyl-CoA dehydrogenase (3-oxooctadecanoyl-CoA) | NAD + (S)-3-Hydroxyoctadecanoyl-CoA -> H+ + NADH + 3-Oxostearoyl-CoA | cytosol | 1.1.1.35 | NZ_CP016211_1_11580693_11578555 or NZ_CP016211_1_3588381_3586222 | -
rxn08767_c0: 3-ketoacyl-CoA thiolase | CoA + 3-Oxostearoyl-CoA -> H+ + Acetyl-CoA + Palmitoyl-CoA | cytosol | 2.3.1.16 | NZ_CP016211_1_11582027_11580759 or NZ_CP016211_1_11746263_11747450 | -
rxn15510_c0: 3-Hydroxy-2-methylpropanoate:NAD+ oxidoreductase | NAD + (2R)-3-hydroxy-2-methylpropanoate <-> H+ + NADH + (2S)-2-methyl-3-oxopropanoate | cytosol | 1.1.1.35 | NZ_CP016211_1_11580693_11578555 or NZ_CP016211_1_3588381_3586222 | -